Sphingolipid metabolism - Ammodytes marinus (lesser sand-eel)
KEGG pathway ammm00600
Organism: Ammodytes marinus (lesser sand-eel)
Projected from a reference pathway through KEGG orthologs, so not all of it need apply to this organism.
Only part of this genome's gene assignments is listed here.
Class: Metabolism > Lipid metabolism

Reactions:
* N-Acylsphingosine => Sphingosine. N-Acylsphingosine + H2O <=> Fatty acid + Sphingosine (R01494, EC 3.5.1.23). Catalysed by alkaline ceramidase: acer2 (307251863); acid ceramidase: asah1b (307251578).
* Glucosylceramide => Lactosylceramide. Glucosylceramide + UDP-alpha-D-galactose <=> Lactosylceramide + UDP (R03354, EC 2.4.1.274). Catalysed by beta-1,4-galactosyltransferase 6: b4galt6 (307254314); beta-1,4-galactosyltransferase 5: b4galt5 (307253336).
* Sphingosine => Sphingosine 1-phosphate. Sphingosine + ATP <=> Sphingosine 1-phosphate + ADP (R01926, EC 2.7.1.91). Catalysed by sphingosine kinase: sphk2 (307259854), LOC307263415 (307263415).
* Dihydroceramide => Sphinganine. Dihydroceramide + H2O <=> Fatty acid + Sphinganine (R06518, EC 3.5.1.23). Catalysed by dihydroceramidase: acer3 (307260212); acid ceramidase: asah1b.
* Sphinganine => Sphinganine 1-phosphate. ATP + Sphinganine <=> ADP + Sphinganine 1-phosphate (R02976, EC 2.7.1.91). Catalysed by sphingosine kinase: sphk2, LOC307263415.
* Sphinganine 1-phosphate => Sphinganine. Sphinganine 1-phosphate + H2O <=> Sphinganine + Orthophosphate (R06520, EC 3.1.3.4). Catalysed by phospholipid phosphatase: plpp3 (307254029), plpp2b (307254661), LOC307255210 (307255210), LOC307261420 (307261420), ppap2d (307263112), LOC307264531 (307264531), plpp1a (307265220).
* Phytoceramide => Phytosphingosine. Phytoceramide + H2O <=> Fatty acid + Phytosphingosine (R06528, EC 3.5.1.23). Catalysed by acid ceramidase: asah1b.
* N-Acylsphingosine => Ceramide 1-phosphate. ATP + N-Acylsphingosine <=> ADP + Ceramide 1-phosphate (R01495, EC 2.7.1.138). Catalysed by ceramide kinase: LOC307250863 (307250863), LOC307253398 (307253398).
* Ceramide 1-phosphate => N-Acylsphingosine. Ceramide 1-phosphate + H2O <=> N-Acylsphingosine + Orthophosphate (R06522, EC 3.1.3.4). Catalysed by phospholipid phosphatase: plpp3, plpp2b, LOC307255210, LOC307261420, ppap2d, LOC307264531, plpp1a.
* Galactosylceramide => N-Acylsphingosine. Galactosylceramide + H2O <=> D-Galactose + N-Acylsphingosine (R03617, EC 3.2.1.46). Catalysed by galactosylceramidase: galcb (307262040).
* Sphingomyelin => N-Acylsphingosine. Sphingomyelin + H2O <=> N-Acylsphingosine + Choline phosphate (R02541, EC 3.1.4.12). Catalysed by sphingomyelin phosphodiesterase: smpd1 (307260672); sphingomyelin phosphodiesterase 3: smpd3 (307250402).
* N-Acylsphingosine <=> Sphingomyelin. N-Acylsphingosine + Phosphatidylcholine <=> Sphingomyelin + 1,2-Diacyl-sn-glycerol (R08969, EC 2.7.8.27). Catalysed by sphingomyelin synthase / ceramide phosphoethanolamine synthase / phosphatidylethanolamine phospholipase C: sgms2a (307252508), LOC307257325 (307257325).
* N-Acylsphingosine => Ceramide phosphoethanolamine. Phosphatidylethanolamine + N-Acylsphingosine <=> Ceramide phosphoethanolamine + 1,2-Diacyl-sn-glycerol (R13541, EC 2.7.8.48). Catalysed by sphingomyelin synthase / ceramide phosphoethanolamine synthase / phosphatidylethanolamine phospholipase C: sgms2a, LOC307257325; ceramide phosphoethanolamine synthase / phosphatidylethanolamine phospholipase C: LOC307257653 (307257653), samd8 (307266972).
* Digalactosylceramide => Galactosylceramide. Digalactosylceramide + H2O <=> Galactosylceramide + D-Galactose (R04019, EC 3.2.1.22). Catalysed by alpha-galactosidase: gla (307256448).
* Galactosylceramide => Sulfatide. 3'-Phosphoadenylyl sulfate + Galactosylceramide <=> Adenosine 3',5'-bisphosphate + Sulfatide (R04017, EC 2.8.2.11). Catalysed by galactosylceramide sulfotransferase: gal3st1a (307267041).
* Sulfatide => Galactosylceramide. Sulfatide + H2O <=> Galactosylceramide + Sulfate (R04856, EC 3.1.6.8). Catalysed by arylsulfatase A: arsa (307250566).
* Digalactosylceramide => Digalactosylceramide sulfate. 3'-Phosphoadenylyl sulfate + Digalactosylceramide <=> Adenosine 3',5'-bisphosphate + Digalactosylceramide sulfate (R05105, EC 2.8.2.11). Catalysed by galactosylceramide sulfotransferase: gal3st1a.
* Psychosine => Sphingosine. Psychosine + H2O <=> D-Galactose + Sphingosine (R13179, EC 3.2.1.46). Catalysed by galactosylceramidase: galcb.
* Glucosylceramide => N-Acylsphingosine. Glucosylceramide + H2O <=> D-Glucose + N-Acylsphingosine (R01498, EC 3.2.1.45). Catalysed by non-lysosomal glucosylceramidase: gba2 (307269076).
* Lactosylceramide => Lactosylceramide sulfate. 3'-Phosphoadenylyl sulfate + Lactosylceramide <=> Adenosine 3',5'-bisphosphate + Lactosylceramide sulfate (R12960, EC 2.8.2.11). Catalysed by galactosylceramide sulfotransferase: gal3st1a.
* Lactosylceramide sulfate => Lactosylceramide. Lactosylceramide sulfate + H2O <=> Lactosylceramide + Sulfate (R12961, EC 3.1.6.8). Catalysed by arylsulfatase A: arsa.
* Lactosylceramide sulfate => Gangliotriaosylceramide-II3 sulfate. UDP-N-acetyl-D-galactosamine + Lactosylceramide sulfate <=> UDP + Gangliotriaosylceramide-II3 sulfate (R12962, EC 2.4.1.92). Catalysed by (N-Acetylneuraminyl)-galactosylglucosylceramide N-acetylgalactosaminyltransferase: b4galnt1b (307249595).
* Sphingosine 1-phosphate => Sphingosine. Sphingosine 1-phosphate + H2O <=> Sphingosine + Orthophosphate (R06521, EC 3.1.3.4). Catalysed by phospholipid phosphatase: plpp3, plpp2b, LOC307255210, LOC307261420, ppap2d, LOC307264531, plpp1a.
* GM4 => Galactosylceramide. Galactosylceramide + N-Acetylneuraminate <=> GM4 + H2O (R04018, EC 3.2.1.18). Catalysed by sialidase-2/3/4: LOC307261188 (307261188).
* alpha-D-Galactosyl-(1->4)-beta-D-galactosyl-(1->4)-beta-D-glucosyl-(1<->1)-ceramide => Lactosylceramide. alpha-D-Galactosyl-(1->4)-beta-D-galactosyl-(1->4)-beta-D-glucosyl-(1<->1)-ceramide + H2O <=> D-Galactose + Lactosylceramide (R03618, EC 3.2.1.22). Catalysed by alpha-galactosidase: gla.
* GM3 => Lactosylceramide. Lactosylceramide + N-Acetylneuraminate <=> GM3 + H2O (R03491, EC 3.2.1.18). Catalysed by sialidase-2/3/4: LOC307261188.
* D-Glucosylsphingosine => Sphingosine. D-Glucosylsphingosine + H2O <=> D-Glucose + Sphingosine (R13178, EC 3.2.1.45). Catalysed by non-lysosomal glucosylceramidase: gba2.

Modules complete in this genome:
* Lactosylceramide biosynthesis (M00066)
* Sphingosine biosynthesis (M00099)
